1-deoxy-D-xylulose 5-phosphate biosynthesis in Aureimonas jatrophae

Class: Metabolic intermediate biosynthesis. Proteins placed by automatic annotation (unreviewed entries).

Sub-pathway: 1-deoxy-D-xylulose 5-phosphate from D-glyceraldehyde 3-phosphate and pyruvate
Step 1 of 1: 1-deoxy-D-xylulose-5-phosphate synthase (EC 2.2.1.7). Genes: dxs (SAMN05192530_103208, A0A1H0GN30)
  D-glyceraldehyde 3-phosphate + pyruvate + H(+) = 1-deoxy-D-xylulose 5-phosphate + CO2 [RHEA:12605]
